A KEGG organism pathway
Organism: Lentisphaera profundi (Prokaryotes > Bacteria > Lentisphaerota > Lentisphaera)
Derived from the reference map by orthology, which does not show that the pathway is active here.
Only part of this genome's gene assignments is listed here.

## Reactions
- 1D-myo-Inositol 3-phosphate => myo-Inositol. 1D-myo-Inositol 3-phosphate + H2O <=> myo-Inositol + Orthophosphate (R01187, EC 3.1.3.25). Catalysed by myo-inositol-1(or 4)-monophosphatase: PQO03_07170, PQO03_15275.
- Inositol 1-phosphate => myo-Inositol. Inositol 1-phosphate + H2O <=> myo-Inositol + Orthophosphate (R01185, EC 3.1.3.25). Catalysed by myo-inositol-1(or 4)-monophosphatase: PQO03_07170, PQO03_15275.
- Glycerone phosphate => D-Glyceraldehyde 3-phosphate. D-Glyceraldehyde 3-phosphate <=> Glycerone phosphate (R01015, EC 5.3.1.1). Catalysed by triosephosphate isomerase (TIM): tpiA (PQO03_07055).
- myo-Inositol 4-phosphate => myo-Inositol. myo-Inositol 4-phosphate + H2O <=> myo-Inositol + Orthophosphate (R01186, EC 3.1.3.25). Catalysed by myo-inositol-1(or 4)-monophosphatase: PQO03_07170, PQO03_15275.

This pathway is Inositol phosphate metabolism - Lentisphaera profundi.
KEGG pathway lpro00562
Class: Metabolism > Carbohydrate metabolism
